Organism: Punica granatum
Source: MapMan bin assignment (PLAZA 5.0)

Genes assigned to this bin (3):
- PGR042G0815
- PGR042G1872
- PGR102G0719

MapMan bin: Cytoskeleton organisation > nuclear dynamics > nuclear shape determination > regulatory factor (SUN3/4/5)
Identifier: 20.4.3.4
Parent bin: Cytoskeleton organisation > nuclear dynamics > nuclear shape determination
